AGORA2 Enterobacter roggenkampii 35734: Glutamate metabolism
Organism: Enterobacter roggenkampii 35734
8 reactions and 10 genes.

- D-Glutamate <-> L-glutamate in the cytosol. glutamate racemase (EC 5.1.1.3), encoded by LI67_RS23570. MetaNetX MNXR31606.
- 4-Aminobutanoate + 2-Oxoglutarate <-> L-glutamate + Succinic semialdehyde in the cytosol. 4-aminobutyrate transaminase (EC 2.6.1.19), encoded by LI67_RS10945 or LI67_RS02205. MetaNetX MNXR30569.
- ATP + L-glutamate + Ammonium -> ADP + L-glutamine + H+ + phosphate in the cytosol. Glutamine Synthetase (EC 6.3.1.2), encoded by LI67_RS24195. Rhea 16172; KEGG R00253; MetaNetX MNXR100024.
- L-glutamine + H2O -> L-glutamate + Ammonium in the cytosol. glutaminase (EC 1.4.1.13, 1.4.7.1, 3.5.1.2, 3.5.1.38, 4.3.3.6, 6.3.4.2, 6.3.5.2, 6.3.5.4, 6.3.5.5), encoded by LI67_RS14570. Rhea 15892; KEGG R00256; MetaNetX MNXR100030.
- L-glutamate + H2O + NADP+ <-> 2-Oxoglutarate + H+ + NADPH + Ammonium in the cytosol. glutamate dehydrogenase (NADP) (EC 1.4.1.4), encoded by LI67_RS09895. MetaNetX MNXR82980.
- 2 L-glutamate + NADP+ <-> 2-Oxoglutarate + L-glutamine + H+ + NADPH in the cytosol. L-Glutamate:NADP+ oxidoreductase (transaminating) (EC 1.4.1.13), encoded by (LI67_RS17285 or LI67_RS21455) and LI67_RS21450. MetaNetX MNXR31609.
- 1-Pyrroline-5-carboxylate + 2 H2O + NAD+ -> L-glutamate + H+ + NADH in the cytosol. 1-pyrroline-5-carboxylate dehydrogenase (EC 1.5.1.12), encoded by LI67_RS09165. MetaNetX MNXR69619.
- L-Glutamate 5-semialdehyde + H2O + NAD+ -> L-glutamate + 2 H+ + NADH in the cytosol. 1-pyrroline-5-carboxylate dehydrogenase (EC 1.5.1.12), encoded by LI67_RS09165. MetaNetX MNXR32297.

Genes: LI67_RS10945, LI67_RS02205, LI67_RS24195, LI67_RS09895, LI67_RS14570, LI67_RS17285, LI67_RS21455, LI67_RS21450, LI67_RS23570, LI67_RS09165